Central Metabolism in Sphingobium yanoikuyae ATCC 51230
Subsystem of EMBL GEMs Sphingobium yanoikuyae ATCC 51230, a genome-scale metabolic model of Sphingobium yanoikuyae ATCC 51230. It holds 4 reactions and 8 genes.
The model file names no subsystems; reactions are grouped by the subsystem or pathway that their identifiers have in BiGG, VMH, KEGG or MetaCyc, so a group may be only a fragment of its pathway.

1. Glycerol-3-phosphate dehydrogenase (FAD) (G3PD), EC 1.1.99.5
   FAD + Glycerol 3-phosphate → Dihydroxyacetone phosphate + FADH2  (cytosol)
   Genes: WP_004207047.1

2. Inositol 2-dehydrogenase (INS2D), EC 1.1.1.18
   Myo-Inositol + NAD+ → H+ + NADH + 2-Inosose  (cytosol)
   Genes: WP_004208428.1 or WP_004211031.1

3. 3-oxoacid CoA-transferase (Succinyl-CoA: acetoacetate) (OCOAT1), EC 2.8.3.5
   Acetoacetate + Succinyl-CoA → Acetoacetyl-CoA + Succinate  (cytosol)
   Genes: WP_004209453.1 or WP_004209560.1 or WP_004210374.1 or (WP_004210363.1 and WP_004210374.1)

4. Pyruvate,phosphate dikinase. (PPDK), EC 2.7.9.1
   ATP + Phosphate + Pyruvate → AMP + H+ + Phosphoenolpyruvate + Diphosphate  (cytosol)
   Genes: WP_004207305.1